Organism: Prolemur simus. Proteins placed by automatic annotation (unreviewed entries).

Sub-pathway: protoheme from protoporphyrin-IX
Step 1 of 1: protoporphyrin ferrochelatase (EC 4.98.1.1). Genes: FECH (A0A8C9AJL3)
  heme b + 2 H(+) = protoporphyrin IX + Fe(2+) [RHEA:22584]

Pathway: protoheme biosynthesis (porphyrin-containing compound metabolism) in Prolemur simus.
